MapMan bin: Chromatin organisation > DNA methylation > RNA-independent DNA methylation > ASI1-AIPP1-EDM2 chromatin silencing regulator complex > component EDM2
Species: Elaeis guineensis
Database: MapMan bin assignment (PLAZA 5.0)
Identifier: 12.5.2.5.3
Parent bin: Chromatin organisation > DNA methylation > RNA-independent DNA methylation > ASI1-AIPP1-EDM2 chromatin silencing regulator complex

Genes assigned to this bin (1):
- p5.00_sc00020_p0191
